Organism: Paucilactobacillus vaccinostercus DSM 20634. Proteins placed by automatic annotation (unreviewed entries).

Sub-pathway: chorismate from D-erythrose 4-phosphate and phosphoenolpyruvate
Step 2 of 7: 3-dehydroquinate synthase (EC 4.2.3.4). Genes: aroB (FC26_GL001761, A0A0R2AF93)
  7-phospho-2-dehydro-3-deoxy-D-arabino-heptonate = 3-dehydroquinate + phosphate [RHEA:21968]
Step 3 of 7: 3-dehydroquinate dehydratase (EC 4.2.1.10). Genes: aroD (FC26_GL001767, A0A0R2A3D6)
  3-dehydroquinate = 3-dehydroshikimate + H2O [RHEA:21096]
Step 5 of 7: shikimate kinase (EC 2.7.1.71). Genes: aroK (FC26_GL001757, A0A0R2A4S9)
  shikimate + ATP = 3-phosphoshikimate + ADP + H(+) [RHEA:13121]
Step 6 of 7: 3-phosphoshikimate 1-carboxyvinyltransferase (EC 2.5.1.19). Genes: aroA (FC26_GL001759, A0A0R2A2Z0)
  3-phosphoshikimate + phosphoenolpyruvate = 5-O-(1-carboxyvinyl)-3-phosphoshikimate + phosphate [RHEA:21256]
Step 7 of 7: chorismate synthase (EC 4.2.3.5). Genes: aroC (FC26_GL001760, A0A0R2A5S2)
  5-O-(1-carboxyvinyl)-3-phosphoshikimate = chorismate + phosphate [RHEA:21020]

Pathway: chorismate biosynthesis (metabolic intermediate biosynthesis) in Paucilactobacillus vaccinostercus DSM 20634.
